Organism: Sequoiadendron giganteum
Source: MapMan bin assignment (PLAZA 5.0)

Genes assigned to this bin (6):
SEGI_30200, SEGI_16794, SEGI_15119, SEGI_31086, SEGI_35051, SEGI_40797

MapMan bin: Photosynthesis > photorespiration > hydroxypyruvate reductase activities > non-peroxisomal hydroxypyruvate reductase (HPR)
Identifier: 1.3.6.2
Parent bin: Photosynthesis > photorespiration > hydroxypyruvate reductase activities
